Organism: Brachypodium distachyon
Source: MapMan bin assignment (PLAZA 5.0)

Genes assigned to this bin (10):
- LOC100823628 (COBRA-like protein 1)
- LOC100828646 (COBRA-like protein 10)
- LOC100829029 (COBRA-like protein 5)
- LOC100829328 (COBRA-like protein 2)
- LOC100831307 (COBRA-like protein 7)
- LOC100834747 (COBRA-like protein 3)
- LOC100837454 (COBRA-like protein 7)
- LOC100837851 (COBRA-like protein 6)
- LOC100840674 (COBRA-like protein 7)
- LOC100842283 (COBRA-like protein 3)

MapMan bin: Cell wall organisation > cellulose > cellulose-hemicellulose network assembly > regulatory protein (COB)
Identifier: 21.1.2.2
Parent bin: Cell wall organisation > cellulose > cellulose-hemicellulose network assembly
